AGORA2 Collinsella aerofaciens ERR1022282: Vitamin B2 metabolism
Organism: Collinsella aerofaciens ERR1022282
3 reactions and 2 genes.

1. GTP diphosphokinase (GTPDPK), EC 2.7.6.5
   ATP + GTP → AMP + Guanosine 3-diphosphate 5-triphosphate + proton  (cytosol)
   Genes: ERR1022282.contigs.RAST.CDS.826

2. Riboflavin Kinase (RBFK), EC 2.7.1.26
   ATP + Riboflavin → ADP + FMN + proton  (cytosol)
   Genes: ERR1022282.contigs.RAST.CDS.964 and ERR1022282.contigs.RAST.CDS.964

3. FMN Adenylyltransferase (FMNAT), EC 2.7.7.2
   ATP + FMN + proton → Flavin adenine dinucleotide oxidized + Diphosphate  (cytosol)
   Genes: ERR1022282.contigs.RAST.CDS.964 and ERR1022282.contigs.RAST.CDS.964

Genes: ERR1022282.contigs.RAST.CDS.964, ERR1022282.contigs.RAST.CDS.826